Protein modification > targeting peptide maturation > mitochondrion > MPP mitochondrial signal peptidase heterodimer
Vanilla planifolia, MapMan bin assignment (PLAZA 5.0)

Identifier: 18.11.2.2
Parent bin: Protein modification > targeting peptide maturation > mitochondrion
Child terms with annotated genes: Protein modification > targeting peptide maturation > mitochondrion > MPP mitochondrial signal peptidase heterodimer > subunit alpha (4); Protein modification > targeting peptide maturation > mitochondrion > MPP mitochondrial signal peptidase heterodimer > subunit beta (4)

Protein modification > targeting peptide maturation > mitochondrion > MPP mitochondrial signal peptidase heterodimer > subunit alpha (4):
HPP92_000534 HPP92_000544 HPP92_019997 HPP92_023076

Protein modification > targeting peptide maturation > mitochondrion > MPP mitochondrial signal peptidase heterodimer > subunit beta (4):
HPP92_013435, HPP92_027113, HPP92_006056, HPP92_009140
